# Peptidoglycan biosynthesis - Clostridium carboxidivorans
KEGG pathway cck00550
Organism: Clostridium carboxidivorans (Prokaryotes > Bacteria > Clostridia > Clostridium)
Genes are placed on KEGG's reference pathway by orthology. The organism may not use every step.
Class: Metabolism > Glycan biosynthesis and metabolism

Reactions:
- UDP-N-acetyl-alpha-D-glucosamine => UDP-N-acetyl-3-(1-carboxyvinyl)-D-glucosamine. Phosphoenolpyruvate + UDP-N-acetyl-alpha-D-glucosamine <=> UDP-N-acetyl-3-(1-carboxyvinyl)-D-glucosamine + Orthophosphate (R00660, EC 2.5.1.7). Catalysed by UDP-N-acetylglucosamine 1-carboxyvinyltransferase: Ccar_20340, Ccar_21770.
- UDP-N-acetyl-3-(1-carboxyvinyl)-D-glucosamine => UDP-N-acetylmuramate. UDP-N-acetylmuramate + NAD+ <=> UDP-N-acetyl-3-(1-carboxyvinyl)-D-glucosamine + NADH + H+ (R03191, EC 1.3.1.98). Catalysed by UDP-N-acetylmuramate dehydrogenase: murB (Ccar_19240).
- UDP-N-acetylmuramate => UDP-N-acetylmuramoyl-L-alanine. ATP + UDP-N-acetylmuramate + L-Alanine <=> ADP + Orthophosphate + UDP-N-acetylmuramoyl-L-alanine (R03193, EC 6.3.2.8). Catalysed by UDP-N-acetylmuramate--alanine ligase: Ccar_20205.
- UDP-N-acetylmuramoyl-L-alanine => UDP-N-acetylmuramoyl-L-alanyl-D-glutamate. ATP + UDP-N-acetylmuramoyl-L-alanine + D-Glutamate <=> ADP + Orthophosphate + UDP-N-acetylmuramoyl-L-alanyl-D-glutamate (R02783, EC 6.3.2.9). Catalysed by UDP-N-acetylmuramoylalanine--D-glutamate ligase: murD (Ccar_20035).
- UDP-N-acetylmuramoyl-L-alanyl-gamma-D-glutamyl-L-lysine + D-Alanyl-D-alanine => UDPMurNAc(oyl-L-Ala-D-gamma-Glu-L-Lys-D-Ala-D-Ala). ATP + UDP-N-acetylmuramoyl-L-alanyl-gamma-D-glutamyl-L-lysine + D-Alanyl-D-alanine <=> ADP + Orthophosphate + UDPMurNAc(oyl-L-Ala-D-gamma-Glu-L-Lys-D-Ala-D-Ala) (R04573, EC 6.3.2.10). Catalysed by UDP-N-acetylmuramoyl-tripeptide--D-alanyl-D-alanine ligase: Ccar_25380.
- UDPMurNAc(oyl-L-Ala-D-gamma-Glu-L-Lys-D-Ala-D-Ala) + di-trans,poly-cis-Undecaprenyl phosphate => MurAc(oyl-L-Ala-D-gamma-Glu-L-Lys-D-Ala-D-Ala)-diphospho-undecaprenol. UDPMurNAc(oyl-L-Ala-D-gamma-Glu-L-Lys-D-Ala-D-Ala) + di-trans,poly-cis-Undecaprenyl phosphate <=> UMP + MurAc(oyl-L-Ala-D-gamma-Glu-L-Lys-D-Ala-D-Ala)-diphospho-undecaprenol (R05629, EC 2.7.8.13). Catalysed by phospho-N-acetylmuramoyl-pentapeptide-transferase: Ccar_25385.
- MurAc(oyl-L-Ala-D-gamma-Glu-L-Lys-D-Ala-D-Ala)-diphospho-undecaprenol => Undecaprenyl-diphospho-N-acetylmuramoyl-(N-acetylglucosamine)-L-alanyl-gamma-D-glutamyl-L-lysyl-D-alanyl-D-alanine. MurAc(oyl-L-Ala-D-gamma-Glu-L-Lys-D-Ala-D-Ala)-diphospho-undecaprenol + UDP-N-acetyl-alpha-D-glucosamine <=> Undecaprenyl-diphospho-N-acetylmuramoyl-(N-acetylglucosamine)-L-alanyl-gamma-D-glutamyl-L-lysyl-D-alanyl-D-alanine + UDP (R05662, EC 2.4.1.227). Catalysed by UDP-N-acetylglucosamine--N-acetylmuramyl-(pentapeptide) pyrophosphoryl-undecaprenol N-acetylglucosamine transferase: Ccar_24910.
- Undecaprenyl-diphospho-N-acetylmuramoyl-(N-acetylglucosamine)-L-alanyl-gamma-D-glutamyl-L-lysyl-D-alanyl-D-alanine => Undecaprenyl-diphospho-N-acetylmuramoyl-(N-acetylglucosamine)-L-alanyl-D-isoglutaminyl-L-lysyl-D-alanyl-D-alanine. ATP + Undecaprenyl-diphospho-N-acetylmuramoyl-(N-acetylglucosamine)-L-alanyl-gamma-D-glutamyl-L-lysyl-D-alanyl-D-alanine + Ammonia <=> ADP + Orthophosphate + Undecaprenyl-diphospho-N-acetylmuramoyl-(N-acetylglucosamine)-L-alanyl-D-isoglutaminyl-L-lysyl-D-alanyl-D-alanine (R05030, EC 6.3.5.13). Catalysed by lipid II isoglutaminyl synthase (glutamine-hydrolysing): Ccar_22820; lipid II isoglutaminyl synthase (glutamine-hydrolysing): Ccar_22815.
- UDP-N-acetylmuramoyl-L-alanyl-D-glutamate => UDP-N-acetylmuramoyl-L-alanyl-gamma-D-glutamyl-meso-2,6-diaminopimelate. ATP + UDP-N-acetylmuramoyl-L-alanyl-D-glutamate + meso-2,6-Diaminoheptanedioate <=> ADP + Orthophosphate + UDP-N-acetylmuramoyl-L-alanyl-gamma-D-glutamyl-meso-2,6-diaminopimelate (R02788, EC 6.3.2.13). Catalysed by UDP-N-acetylmuramoyl-L-alanyl-D-glutamate--2,6-diaminopimelate ligase: Ccar_25375.
- UDP-N-acetylmuramoyl-L-alanyl-gamma-D-glutamyl-meso-2,6-diaminopimelate + D-Alanyl-D-alanine => UDP-N-acetylmuramoyl-L-alanyl-D-glutamyl-6-carboxy-L-lysyl-D-alanyl-D-alanine. ATP + UDP-N-acetylmuramoyl-L-alanyl-gamma-D-glutamyl-meso-2,6-diaminopimelate + D-Alanyl-D-alanine <=> ADP + Orthophosphate + UDP-N-acetylmuramoyl-L-alanyl-D-glutamyl-6-carboxy-L-lysyl-D-alanyl-D-alanine (R04617, EC 6.3.2.10). Catalysed by UDP-N-acetylmuramoyl-tripeptide--D-alanyl-D-alanine ligase: Ccar_25380.
- UDP-N-acetylmuramoyl-L-alanyl-D-glutamyl-6-carboxy-L-lysyl-D-alanyl-D-alanine + di-trans,poly-cis-Undecaprenyl phosphate => Undecaprenyl-diphospho-N-acetylmuramoyl-L-alanyl-D-glutamyl-meso-2,6-diaminopimeloyl-D-alanyl-D-alanine. UDP-N-acetylmuramoyl-L-alanyl-D-glutamyl-6-carboxy-L-lysyl-D-alanyl-D-alanine + di-trans,poly-cis-Undecaprenyl phosphate <=> UMP + Undecaprenyl-diphospho-N-acetylmuramoyl-L-alanyl-D-glutamyl-meso-2,6-diaminopimeloyl-D-alanyl-D-alanine (R05630, EC 2.7.8.13). Catalysed by phospho-N-acetylmuramoyl-pentapeptide-transferase: Ccar_25385.
- Undecaprenyl-diphospho-N-acetylmuramoyl-L-alanyl-D-glutamyl-meso-2,6-diaminopimeloyl-D-alanyl-D-alanine => Undecaprenyl-diphospho-N-acetylmuramoyl-(N-acetylglucosamine)-L-alanyl-D-glutamyl-meso-2,6-diaminopimeloyl-D-alanyl-D-alanine. Undecaprenyl-diphospho-N-acetylmuramoyl-L-alanyl-D-glutamyl-meso-2,6-diaminopimeloyl-D-alanyl-D-alanine + UDP-N-acetyl-alpha-D-glucosamine <=> Undecaprenyl-diphospho-N-acetylmuramoyl-(N-acetylglucosamine)-L-alanyl-D-glutamyl-meso-2,6-diaminopimeloyl-D-alanyl-D-alanine + UDP (R05032, EC 2.4.1.227). Catalysed by UDP-N-acetylglucosamine--N-acetylmuramyl-(pentapeptide) pyrophosphoryl-undecaprenol N-acetylglucosamine transferase: Ccar_24910.
- UDP-N-acetyl-3-(1-carboxyvinyl)-D-glucosamine => UDP-N-acetylmuramate. UDP-N-acetylmuramate + NADP+ <=> UDP-N-acetyl-3-(1-carboxyvinyl)-D-glucosamine + NADPH + H+ (R03192, EC 1.3.1.98). Catalysed by UDP-N-acetylmuramate dehydrogenase: murB.
- D-Alanine <=> D-Alanyl-D-alanine. ATP + 2 D-Alanine <=> ADP + Orthophosphate + D-Alanyl-D-alanine (R01150, EC 6.3.2.4). Catalysed by D-alanine-D-alanine ligase: Ccar_15745.
- trans,trans-Farnesyl diphosphate => di-trans,poly-cis-Undecaprenyl diphosphate. trans,trans-Farnesyl diphosphate + 8 Isopentenyl diphosphate <=> di-trans,poly-cis-Undecaprenyl diphosphate + 8 Diphosphate (R06447, EC 2.5.1.31). Catalysed by undecaprenyl diphosphate synthase: Ccar_00850, Ccar_06815, Ccar_07520.
- di-trans,poly-cis-Undecaprenyl diphosphate => di-trans,poly-cis-Undecaprenyl phosphate. di-trans,poly-cis-Undecaprenyl diphosphate + H2O <=> di-trans,poly-cis-Undecaprenyl phosphate + Orthophosphate (R05627, EC 3.6.1.27). Catalysed by undecaprenyl-diphosphatase: Ccar_22385, Ccar_22845; undecaprenyl-diphosphatase: Ccar_11140.

Other genes on the map:
- Ccar_17170: peptidase [K05366; EC 2.4.99.28, 3.4.16.4]
- Ccar_19265: cell division protein FtsW [K03588; EC 2.4.99.28]
- Ccar_25390: stage V sporulation protein E [K03588; EC 2.4.99.28]
- Ccar_15960: cell division protein FtsW [K05837; EC 2.4.99.28]
- Ccar_23510: cell division protein FtsW [K05837; EC 2.4.99.28]
- Ccar_15980: penicillin-binding protein [K05515; EC 3.4.16.4]
- Ccar_15985: penicillin-binding protein [K05515; EC 3.4.16.4]
- Ccar_15990: penicillin-binding protein [K05515; EC 3.4.16.4]
- Ccar_01310: stage V sporulation protein D [K08384]
- Ccar_25370: stage V sporulation protein D [K08384]
- Ccar_19260: penicillin-binding protein [K05364]
- Ccar_02430: D-alanyl-D-alanine carboxypeptidase [K07258; EC 3.4.16.4]
- Ccar_15880: D-alanyl-D-alanine carboxypeptidase [K07258; EC 3.4.16.4]
- Ccar_25700: D-alanyl-D-alanine carboxypeptidase [K07258; EC 3.4.16.4]
- Ccar_25725: D-alanyl-D-alanine carboxypeptidase [K07258; EC 3.4.16.4]
- Ccar_12950: D-alanyl-D-alanine carboxypeptidase [K07260; EC 3.4.17.14]
